Pathway: Terpenoid backbone biosynthesis - Fervidobacterium nodosum
KEGG pathway fno00900
Organism: Fervidobacterium nodosum (Prokaryotes > Bacteria > Thermotogota > Fervidobacterium)
Derived from the reference map by orthology, which does not show that the pathway is active here.
Class: Metabolism > Metabolism of terpenoids and polyketides

C5 isoprenoid biosynthesis, non-mevalonate pathway (module M00096, partly present):
1. D-Glyceraldehyde 3-phosphate + Pyruvate <=> 1-Deoxy-D-xylulose 5-phosphate. Pyruvate + D-Glyceraldehyde 3-phosphate <=> 1-Deoxy-D-xylulose 5-phosphate + CO2 (R05636, EC 2.2.1.7). Catalysed by 1-deoxy-D-xylulose-5-phosphate synthase: Fnod_1517.
2. 1-Deoxy-D-xylulose 5-phosphate => 2-C-Methyl-D-erythritol 4-phosphate. 2-C-Methyl-D-erythritol 4-phosphate + NADP+ <=> 1-Deoxy-D-xylulose 5-phosphate + NADPH + H+ (R05688, EC 1.1.1.267). Catalysed by 1-deoxy-D-xylulose-5-phosphate reductoisomerase: Fnod_0950.
3. 2-C-Methyl-D-erythritol 4-phosphate => 4-(Cytidine 5'-diphospho)-2-C-methyl-D-erythritol. Reaction R05633. No gene is listed for this step.
4. 4-(Cytidine 5'-diphospho)-2-C-methyl-D-erythritol => 2-Phospho-4-(cytidine 5'-diphospho)-2-C-methyl-D-erythritol. 4-(Cytidine 5'-diphospho)-2-C-methyl-D-erythritol + ATP <=> 2-Phospho-4-(cytidine 5'-diphospho)-2-C-methyl-D-erythritol + ADP (R05634, EC 2.7.1.148). Catalysed by 4-diphosphocytidyl-2-C-methyl-D-erythritol kinase: Fnod_1663.
5. 2-Phospho-4-(cytidine 5'-diphospho)-2-C-methyl-D-erythritol => 2-C-Methyl-D-erythritol 2,4-cyclodiphosphate. Reaction R05637. No gene is listed for this step.
6. 2-C-Methyl-D-erythritol 2,4-cyclodiphosphate => 1-Hydroxy-2-methyl-2-butenyl 4-diphosphate. 2-C-Methyl-D-erythritol 2,4-cyclodiphosphate + 2 Reduced ferredoxin <=> 1-Hydroxy-2-methyl-2-butenyl 4-diphosphate + H2O + 2 Oxidized ferredoxin (R08689, EC 1.17.7.1). Catalysed by (E)-4-hydroxy-3-methylbut-2-enyl-diphosphate synthase: Fnod_0952. Alternatively: 1-Hydroxy-2-methyl-2-butenyl 4-diphosphate + H2O + Oxidized flavodoxin <=> 2-C-Methyl-D-erythritol 2,4-cyclodiphosphate + Reduced flavodoxin (R10859, EC 1.17.7.3). Catalysed by (E)-4-hydroxy-3-methylbut-2-enyl-diphosphate synthase: Fnod_0952.
7. 1-Hydroxy-2-methyl-2-butenyl 4-diphosphate => Isopentenyl diphosphate. 1-Hydroxy-2-methyl-2-butenyl 4-diphosphate + 2 Reduced ferredoxin + 2 H+ <=> Isopentenyl diphosphate + 2 Oxidized ferredoxin + H2O (R05884, EC 1.17.7.4). Catalysed by 4-hydroxy-3-methylbut-2-en-1-yl diphosphate reductase: Fnod_1233.
8. Isopentenyl diphosphate <=> Dimethylallyl diphosphate. Reaction R01123. No gene is listed for this step.

C10-C20 isoprenoid biosynthesis, bacteria (module M00364, partly present):
1. Dimethylallyl diphosphate + Isopentenyl diphosphate => Geranyl diphosphate. Dimethylallyl diphosphate + Isopentenyl diphosphate <=> Diphosphate + Geranyl diphosphate (R01658, EC 2.5.1.1). Catalysed by geranylgeranyl diphosphate synthase, type I: Fnod_0316.
2. Geranyl diphosphate + Isopentenyl diphosphate => trans,trans-Farnesyl diphosphate. Geranyl diphosphate + Isopentenyl diphosphate <=> Diphosphate + trans,trans-Farnesyl diphosphate (R02003, EC 2.5.1.10). Catalysed by geranylgeranyl diphosphate synthase, type I: Fnod_0316.
3. trans,trans-Farnesyl diphosphate + Isopentenyl diphosphate => Geranylgeranyl diphosphate. trans,trans-Farnesyl diphosphate + Isopentenyl diphosphate <=> Diphosphate + Geranylgeranyl diphosphate (R02061, EC 2.5.1.29). Catalysed by geranylgeranyl diphosphate synthase, type I: Fnod_0316.

Further reactions:
Acetyl-CoA <=> Acetoacetyl-CoA. 2 Acetyl-CoA <=> CoA + Acetoacetyl-CoA (R00238, EC 2.3.1.9). Catalysed by acetyl-CoA C-acetyltransferase: Fnod_0314.
1-Hydroxy-2-methyl-2-butenyl 4-diphosphate => Dimethylallyl diphosphate. Dimethylallyl diphosphate + 2 Oxidized ferredoxin + H2O <=> 1-Hydroxy-2-methyl-2-butenyl 4-diphosphate + 2 Reduced ferredoxin + 2 H+ (R08210, EC 1.17.7.4). Catalysed by 4-hydroxy-3-methylbut-2-en-1-yl diphosphate reductase: Fnod_1233.
trans,trans-Farnesyl diphosphate => di-trans,poly-cis-Undecaprenyl diphosphate. trans,trans-Farnesyl diphosphate + 8 Isopentenyl diphosphate <=> di-trans,poly-cis-Undecaprenyl diphosphate + 8 Diphosphate (R06447, EC 2.5.1.31). Catalysed by undecaprenyl diphosphate synthase: Fnod_1501.
S-Farnesyl protein => Protein C-terminal S-farnesyl-L-cysteine. S-Farnesyl protein + H2O <=> Protein C-terminal S-farnesyl-L-cysteine + Peptide (R09845, EC 3.4.24.84). Catalysed by STE24 endopeptidase: Fnod_1148.
